MapMan bin: Protein biosynthesis > ribosome biogenesis > large ribosomal subunit (LSU) > LSU proteome > component RPL34
Species: Olea europaea
Database: MapMan bin assignment (PLAZA 5.0)
Identifier: 17.1.2.1.34
Parent bin: Protein biosynthesis > ribosome biogenesis > large ribosomal subunit (LSU) > LSU proteome

Genes assigned to this bin (6):
Oeu010867.1, Oeu028294.1, Oeu031155.1, Oeu049683.1, Oeu054880.1, Oeu055119.1
